# Atrazine degradation - Vreelandella olivaria
KEGG pathway hol00791
Organism: Vreelandella olivaria (Prokaryotes > Bacteria > other Gammaproteobacteria > Vreelandella)
The steps and any description are KEGG's general ones. This genome's genes are matched to them by orthology.
Class: Metabolism > Xenobiotics biodegradation and metabolism

Reactions:
* Urea => CO2. Urea + H2O <=> CO2 + 2 Ammonia (R00131, EC 3.5.1.5). Catalysed by urease subunit alpha: ureC (HORIV_67920); urease subunit beta: ureB (HORIV_67930); urease subunit gamma: ureA (HORIV_67940).
* Urea-1-carboxylate => CO2. Urea-1-carboxylate + H2O <=> 2 CO2 + 2 Ammonia (R00005, EC 3.5.1.54). Catalysed by allophanate hydrolase: HORIV_24880.
* Urea => HCO3-. Urea + 2 H2O <=> HCO3- + 2 Ammonia (R13420, EC 3.5.1.5). Catalysed by urease subunit alpha: ureC; urease subunit beta: ureB; urease subunit gamma: ureA.
